Organism: Celerinatantimonas diazotrophica. Proteins placed by automatic annotation (unreviewed entries).

Sub-pathway: 7,8-dihydroneopterin triphosphate from GTP
Step 1 of 1: GTP cyclohydrolase I (EC 3.5.4.16). Genes: folE (EV690_2633, A0A4R1JAC7), folE2 (EV690_1603, A0A4V2PR90)
  GTP + H2O = 7,8-dihydroneopterin 3'-triphosphate + formate + H(+) [RHEA:17473]

Pathway: 7,8-dihydroneopterin triphosphate biosynthesis (cofactor biosynthesis) in Celerinatantimonas diazotrophica.
